Organism: Roseivivax halotolerans. Proteins placed by automatic annotation (unreviewed entries).

Sub-pathway: phosphatidylglycerol from CDP-diacylglycerol
Step 2 of 2: phosphatidylglycerophosphatase (EC 3.1.3.27). Genes: SAMN05421853_103215 (A0A1I5X8L9)
  a 1,2-diacyl-sn-glycero-3-phospho-(1'-sn-glycero-3'-phosphate) + H2O = a 1,2-diacyl-sn-glycero-3-phospho-(1'-sn-glycerol) + phosphate [RHEA:33751]

Pathway: phosphatidylglycerol biosynthesis (phospholipid metabolism) in Roseivivax halotolerans.
